Molybdopterin biosynthesis in Nitrococcus mobilis Nb-231

Class: Cofactor biosynthesis. Proteins placed by automatic annotation (unreviewed entries).

Member: molybdopterin synthase (EC 2.8.1.12). Genes: NB231_04555 (A4BPZ5)
  2 [molybdopterin-synthase sulfur-carrier protein]-C-terminal-Gly-aminoethanethioate + cyclic pyranopterin phosphate + H2O = molybdopterin + 2 [molybdopterin-synthase sulfur-carrier protein]-C-terminal Gly-Gly + 2 H(+) [RHEA:26333]
Member: molybdopterin molybdotransferase (EC 2.10.1.1). Genes: NB231_06306 (A4BQX8)
  adenylyl-molybdopterin + molybdate = Mo-molybdopterin + AMP + H(+) [RHEA:35047]
Member: GTP 3',8-cyclase (EC 4.1.99.22). Genes: moaA (NB231_04565, A4BPZ7)
  GTP + AH2 + S-adenosyl-L-methionine = (8S)-3',8-cyclo-7,8-dihydroguanosine 5'-triphosphate + 5'-deoxyadenosine + L-methionine + A + H(+) [RHEA:49576]
Member: cyclic pyranopterin monophosphate synthase (EC 4.6.1.17). Genes: moaC (NB231_07397, A4BUN9)
  (8S)-3',8-cyclo-7,8-dihydroguanosine 5'-triphosphate = cyclic pyranopterin phosphate + diphosphate [RHEA:49580]
Other members. Genes: NB231_13396 (A4BSD2)
